Organism: Oenanthe oenanthe. Proteins placed by automatic annotation (unreviewed entries).

Member: phosphatidylinositol-4,5-bisphosphate 3-kinase (EC 2.7.1.153); non-specific serine/threonine protein kinase (EC 2.7.11.1); phosphatidylinositol 3-kinase (EC 2.7.1.137); phosphatidylinositol-4-phosphate 3-kinase (EC 2.7.1.154). Genes: Pik3cg (OENOEN_R07504, A0A7L1EMS9)
  a 1,2-diacyl-sn-glycero-3-phospho-(1D-myo-inositol-4,5-bisphosphate) + ATP = a 1,2-diacyl-sn-glycero-3-phospho-(1D-myo-inositol-3,4,5-trisphosphate) + ADP + H(+) [RHEA:21292]
  L-seryl-[protein] + ATP = O-phospho-L-seryl-[protein] + ADP + H(+) [RHEA:17989]
  a 1,2-diacyl-sn-glycero-3-phospho-(1D-myo-inositol) + ATP = a 1,2-diacyl-sn-glycero-3-phospho-(1D-myo-inositol-3-phosphate) + ADP + H(+) [RHEA:12709]
  a 1,2-diacyl-sn-glycero-3-phospho-(1D-myo-inositol 4-phosphate) + ATP = a 1,2-diacyl-sn-glycero-3-phospho-(1D-myo-inositol-3,4-bisphosphate) + ADP + H(+) [RHEA:18373]
Member: phosphatidylinositol-4,5-bisphosphate 3-kinase (EC 2.7.1.153); phosphatidylinositol 3-kinase (EC 2.7.1.137). Genes: Pik3cd (OENOEN_R08989, A0A7L1E6J4)
  a 1,2-diacyl-sn-glycero-3-phospho-(1D-myo-inositol-4,5-bisphosphate) + ATP = a 1,2-diacyl-sn-glycero-3-phospho-(1D-myo-inositol-3,4,5-trisphosphate) + ADP + H(+) [RHEA:21292]
  1-octadecanoyl-2-(5Z,8Z,11Z,14Z)-eicosatetraenoyl-sn-glycero-3-phospho-1D-myo-inositol 4,5-bisphosphate + ATP = 1-octadecanoyl-2-(5Z,8Z,11Z,14Z-eicosatetraenoyl)-sn-glycero-3-phospho-(1D-myo-inositol 3,4,5-triphosphate) + ADP + H(+) [RHEA:43396]
  a 1,2-diacyl-sn-glycero-3-phospho-(1D-myo-inositol) + ATP = a 1,2-diacyl-sn-glycero-3-phospho-(1D-myo-inositol-3-phosphate) + ADP + H(+) [RHEA:12709]

Pathway: phosphatidylinositol phosphate biosynthesis (phospholipid metabolism) in Oenanthe oenanthe.
